Organism: Oryza sativa Japonica Group
Source: MapMan bin assignment (MapMan store resource 541)

Genes assigned to this bin (1):
- LOC4343070 (photosystem I reaction center subunit IV, chloroplastic)

MapMan bin: Photosynthesis > photophosphorylation > photosystem I > PS-I complex > component PsaE
Identifier: 1.1.4.2.5
Parent bin: Photosynthesis > photophosphorylation > photosystem I > PS-I complex
